Protein glycosylation in Trametes cinnabarina

Class: Protein modification. Proteins placed by automatic annotation (unreviewed entries).

Member: UDP-N-acetylglucosamine--dolichyl-phosphate N-acetylglucosaminephosphotransferase (EC 2.7.8.15). Genes: BN946_scf184801.g52 (A0A060SF49)
  a di-trans,poly-cis-dolichyl phosphate + UDP-N-acetyl-alpha-D-glucosamine = an N-acetyl-alpha-D-glucosaminyl-diphospho-di-trans,poly-cis-dolichol + UMP [RHEA:13289]
Member: dolichyl-phosphate-mannose--protein mannosyltransferase (EC 2.4.1.109). Genes: BN946_scf184588.g3 (A0A060T0D5)
  a di-trans,poly-cis-dolichyl beta-D-mannosyl phosphate + L-seryl-[protein] = 3-O-(alpha-D-mannosyl)-L-seryl-[protein] + a di-trans,poly-cis-dolichyl phosphate + H(+) [RHEA:17377]
  a di-trans,poly-cis-dolichyl beta-D-mannosyl phosphate + L-threonyl-[protein] = 3-O-(alpha-D-mannosyl)-L-threonyl-[protein] + a di-trans,poly-cis-dolichyl phosphate + H(+) [RHEA:53396]
Member: dolichyl-phosphate beta-D-mannosyltransferase (EC 2.4.1.83). Genes: BN946_scf184806.g20 (A0A060SCH6)
  a di-trans,poly-cis-dolichyl phosphate + GDP-alpha-D-mannose = a di-trans,poly-cis-dolichyl beta-D-mannosyl phosphate + GDP [RHEA:21184]
Member: dolichyl-diphosphooligosaccharide--protein glycotransferase (EC 2.4.99.18). Genes: BN946_scf184805.g41 (A0A060S373)
  a di-trans,poly-cis-dolichyl diphosphooligosaccharide + L-asparaginyl-[protein] = N(4)-(oligosaccharide-(1->4)-N-acetyl-beta-D-glucosaminyl-(1->4)-N-acetyl-beta-D-glucosaminyl)-L-asparaginyl-[protein] + a di-trans,poly-cis-dolichyl diphosphate + H(+) [RHEA:22980]
Member: GDP-Man:Man1GlcNAc2-PP-dolichol alpha-1,3-mannosyltransferase (EC 2.4.1.132); GDP-Man:Man2GlcNAc2-PP-dolichol alpha-1,6-mannosyltransferase (EC 2.4.1.257). Genes: BN946_scf184940.g36 (A0A060SI48)
  a beta-D-Man-(1->4)-beta-D-GlcNAc-(1->4)-alpha-D-GlcNAc-diphospho-di-trans,poly-cis-dolichol + GDP-alpha-D-mannose = an alpha-D-Man-(1->3)-beta-D-Man-(1->4)-beta-D-GlcNAc-(1->4)-alpha-D-GlcNAc-diphospho-di-trans,poly-cis-dolichol + GDP + H(+) [RHEA:29515]
  an alpha-D-Man-(1->3)-beta-D-Man-(1->4)-beta-D-GlcNAc-(1->4)-alpha-D-GlcNAc-diphospho-di-trans,poly-cis-dolichol + GDP-alpha-D-mannose = an alpha-D-Man-(1->3)-[alpha-D-Man-(1->6)]-beta-D-Man-(1->4)-beta-D-GlcNAc-(1->4)-alpha-D-GlcNAc-diphospho-di-trans,poly-cis-dolichol + GDP + H(+) [RHEA:29519]
Member: GDP-Man:Man3GlcNAc2-PP-dolichol alpha-1,2-mannosyltransferase (EC 2.4.1.131). Genes: BN946_scf184970.g62 (A0A060SCX2)
  an alpha-D-Man-(1->3)-[alpha-D-Man-(1->6)]-beta-D-Man-(1->4)-beta-D-GlcNAc-(1->4)-alpha-D-GlcNAc-diphospho-di-trans,poly-cis-dolichol + 2 GDP-alpha-D-mannose = an alpha-D-Man-(1->2)-alpha-D-Man-(1->2)-alpha-D-Man-(1->3)-[alpha-D-Man-(1->6)]-beta-D-Man-(1->4)-beta-D-GlcNAc-(1->4)-alpha-D-GlcNAc-diphospho-di-trans,poly-cis-dolichol + 2 GDP + 2 H(+) [RHEA:29523]
Member: dolichyl-P-Man:Man5GlcNAc2-PP-dolichol alpha-1,3-mannosyltransferase (EC 2.4.1.258). Genes: BN946_scf185002.g48 (A0A060SKC6)
  an alpha-D-Man-(1->2)-alpha-D-Man-(1->2)-alpha-D-Man-(1->3)-[alpha-D-Man-(1->6)]-beta-D-Man-(1->4)-beta-D-GlcNAc-(1->4)-alpha-D-GlcNAc-diphospho-di-trans,poly-cis-dolichol + a di-trans,poly-cis-dolichyl beta-D-mannosyl phosphate = an alpha-D-Man-(1->2)-alpha-D-Man-(1->2)-alpha-D-Man-(1->3)-[alpha-D-Man-(1->3)-alpha-D-Man-(1->6)]-beta-D-Man-(1->4)-beta-D-GlcNAc-(1->4)-alpha-D-GlcNAc-diphospho-di-trans,poly-cis-dolichol + a di-trans,poly-cis-dolichyl phosphate + H(+) [RHEA:29527]
Member: dolichyl-P-Man:Man7GlcNAc2-PP-dolichol alpha-1,6-mannosyltransferase (EC 2.4.1.260). Genes: BN946_scf184939.g28 (A0A060SHY8)
  an alpha-D-Man-(1->2)-alpha-D-Man-(1->2)-alpha-D-Man-(1->3)-[alpha-D-Man-(1->2)-alpha-D-Man-(1->3)-alpha-D-Man-(1->6)]-beta-D-Man-(1->4)-beta-D-GlcNAc-(1->4)-alpha-D-GlcNAc-diphospho-di-trans,poly-cis-dolichol + a di-trans,poly-cis-dolichyl beta-D-mannosyl phosphate = an alpha-D-Man-(1->2)-alpha-D-Man-(1->2)-alpha-D-Man-(1->3)-[alpha-D-Man-(1->2)-alpha-D-Man-(1->3)-[alpha-D-Man-(1->6)]-alpha-D-Man-(1->6)]-beta-D-Man-(1->4)-beta-D-GlcNAc-(1->4)-alpha-D-GlcNAc-diphospho-di-trans,poly-cis-dolichol + a di-trans,poly-cis-dolichyl phosphate + H(+) [RHEA:29535]
Member: dolichyl-P-Glc:Glc1Man9GlcNAc2-PP-dolichol alpha-1,3-glucosyltransferase (EC 2.4.1.265). Genes: BN946_scf184652.g33 (A0A060S3E0)
  an alpha-D-Glc-(1->3)-alpha-D-Man-(1->2)-alpha-D-Man-(1->2)-alpha-D-Man-(1->3)-[alpha-D-Man-(1->2)-alpha-D-Man-(1->3)-[alpha-D-Man-(1->2)-alpha-D-Man-(1->6)]-alpha-D-Man-(1->6)]-beta-D-Man-(1->4)-beta-D-GlcNAc-(1->4)-alpha-D-GlcNAc-diphospho-di-trans,poly-cis-dolichol + a di-trans,poly-cis-dolichyl beta-D-glucosyl phosphate = an alpha-D-Glc-(1->3)-alpha-D-Glc-(1->3)-alpha-D-Man-(1->2)-alpha-D-Man-(1->2)-alpha-D-Man-(1->3)-[alpha-D-Man-(1->2)-alpha-D-Man-(1->3)-[alpha-D-Man-(1->2)-alpha-D-Man-(1->6)]-alpha-D-Man-(1->6)]-beta-D-Man-(1->4)-beta-D-GlcNAc-(1->4)-alpha-D-GlcNAc-diphospho-di-trans,poly-cis-dolichol + a di-trans,poly-cis-dolichyl phosphate + H(+) [RHEA:31307]
Member: dolichyl-phosphate-mannose--protein mannosyltransferase (EC 2.4.1.109). Genes: BN946_scf184996.g57 (A0A060S351), BN946_scf184938.g56 (A0A060S7D5)
  a di-trans,poly-cis-dolichyl beta-D-mannosyl phosphate + L-threonyl-[protein] = 3-O-(alpha-D-mannosyl)-L-threonyl-[protein] + a di-trans,poly-cis-dolichyl phosphate + H(+) [RHEA:53396]
  a di-trans,poly-cis-dolichyl beta-D-mannosyl phosphate + L-seryl-[protein] = 3-O-(alpha-D-mannosyl)-L-seryl-[protein] + a di-trans,poly-cis-dolichyl phosphate + H(+) [RHEA:17377]
Other members. Genes: BN946_scf184704.g5 (A0A060S245), BN946_scf184569.g15 (A0A060S7K1), BN946_scf184909.g11 (A0A060SA93), BN946_scf184908.g89 (A0A060SAV9), BN946_scf184940.g5 (A0A060SHH1), BN946_scf185007.g234 (A0A060SLR8), BN946_scf185043.g188 (A0A060SNV6)
